Metabolic network seed_Seed190650_1 of Caulobacter vibrioides (strain ATCC 19089 / CIP 103742 / CB 15) (Caulobacter crescentus): one group of reactions.

- Acetyl-CoA:carbon-dioxide ligase (ADP-forming) (rxn06673): acetyl-CoA + Carboxybiotin-carboxyl-carrier protein <=> malonyl-CoA + Holo-[carboxylase] [cytoplasm]. Genes: peg.2969 and peg.3516
- Acetyl-CoA:carbon-dioxide ligase (ADP-forming) (rxn00533): hydrogencarbonate + acetyl-CoA + ATP <=> malonyl-CoA + ADP + H(+) + phosphate [cytoplasm]. Genes: peg.2162
- 3-Methylcrotonoyl-CoA:carbon-dioxide ligase (ADP-forming) (rxn02889): hydrogencarbonate + 3-methylbut-2-enoyl-CoA + ATP <=> ADP + 3-methyl-(2E)-glutaconyl-CoA + H(+) + phosphate [cytoplasm]. Genes: peg.2151 and peg.2153

Group: Ligases: forming carbon-carbon bonds (EC 6.4)
